AGORA2 Actinomyces timonensis DSM 23838: Pentose and glucuronate interconversions
Organism: Actinomyces timonensis DSM 23838
4 reactions and 3 genes.

1. L-arabinitol:NADP oxidoreductase, EC 1.1.1.21
   L-arabinitol + NADP+ <-> L-arabinose + H+ + NADPH  (cytosol)
   Genes: A1QA_RS0101770
   MetaNetX MNXR757

2. L-ribulose-phosphate 4-epimerase, EC 5.1.3.4
   L-Ribulose 5-phosphate <-> D-xylulose 5-phosphate(2-)  (cytosol)
   Genes: A1QA_RS0102625
   MetaNetX MNXR4588

3. Rhamnulokinase, EC 2.7.1.5
   ATP + L-xylulose <-> ADP + H+ + L-Xylulose 1-phosphate  (cytosol)
   Genes: A1QA_RS0101080
   MetaNetX MNXR73818

4. UDPglucoseNAD+ oxidoreductase, EC 1.1.1.22
   H2O + 2 NAD+ + UDPglucose <-> 3 H+ + 2 NADH + UDP-D-glucuronate  (cytosol)
   MetaNetX MNXR70030